Inositol phosphate metabolism in Roseburia inulinivorans ERR1022345
Subsystem of AGORA2 Roseburia inulinivorans ERR1022345, a genome-scale metabolic model of Roseburia inulinivorans ERR1022345, version 2.01. It holds 3 reactions and 1 gene.

1. Myo-Inositol 1-Phosphatase, EC 3.1.3.25
   H2O + 1D-myo-inositol 1-phosphate(2-) -> myo-inositol + phosphate  (cytosol)
   Genes: ERR1022345.contigs.RAST.CDS.996

2. Myo-Inositol 3-Phosphatase, EC 3.1.3.25
   H2O + 1D-myo-inositol 3-phosphate(2-) -> myo-inositol + phosphate  (cytosol)
   Genes: ERR1022345.contigs.RAST.CDS.996

3. Myo-Inositol 4-Phosphatase, EC 3.1.3.25
   H2O + 1D-myo-inositol 4-phosphate(2-) -> myo-inositol + phosphate  (cytosol)
   Genes: ERR1022345.contigs.RAST.CDS.996